GDP-L-fucose biosynthesis II (from L-fucose)

Organism: Calotropis gigantea
Source: CgiganteaCyc enzyme list, placed on PMN pathways by enzyme name (computationally predicted pathway/genome database)

Identifier: PWY-6
Synonyms: GDP-L-fucose biosynthesis (salvage pathway)
Pathway class: GDP-sugar Biosynthesis
Evidence in the reference record: author statement, experimental
References: PMID 5704313

Summary (from the reference record of this pathway):
General Information: L-Fucose is an important monosaccharide found in a diverse array of organisms. It is a carbohydrate component of bacterial lipopolysaccharides, mammalian and plant glycoproteins (such as the human antigenic glycoproteins or glycolipids of erythrocyte membranes) and various plant cell wall polysaccharides. It is found in xyloglucans and rhamnogalacturonans I and II. Fucosylation is performed by fucosyltransferases which require the activated form GDP-L-fucose (GDP-Fuc) as the donor substrate. The formation of UDP-Fuc occurs via two routes: a) a salvage pathway leading to the formation of UDP-Fuc from free L-fucose (this pathway), and b) a de novo synthesis route from GDP-D-mannose (GDP-L-fucose biosynthesis I (from GDP-D-mannose)). In plants, biosynthesis of GDP-L-fucose is thought to occur mainly through de novo synthesis. The primary role of the sugar salvage pathways is presumed to be in the recycling of sugars derived from the turnover of macromolecules such as polysaccharides, galactolipids and proteoglycans, which have sugar components. Although the presence of GDP-L-fucose pyrophosphorylase activity in sycamore cell cultures and corn roots has been suggested [PMID 5704313, 646802] no enzyme of this pathway have yet been described in plants.

Reactions in order:
1. L-fucopyranose + ATP => β-L-fucose 1-phosphate + ADP + H+ (EC 2.7.1.52; FUCOKINASE-RXN)
   enzyme: L-fucokinase, encoded by CAL_G003296
2. H+ + β-L-fucose 1-phosphate + GTP => GDP-β-L-fucose + diphosphate (EC 2.7.7.30; 2.7.7.30-RXN)
   enzyme: GDP-L-fucose pyrophosphorylase, encoded by CAL_G003296

Genes (1): CAL_G003296
